# Homologous recombination - Nitrosomonas europaea
KEGG pathway neu03440
Organism: Nitrosomonas europaea (Prokaryotes > Bacteria > Betaproteobacteria > Nitrosomonas)
Genes are placed on KEGG's reference pathway by orthology. The organism may not use every step.
Class: Genetic Information Processing > Replication and repair

Genes:
* recJ (NE0010): recJ: single-stranded-DNA-specific exonuclease [K07462; EC 3.1.-.-]
* ssb (NE2453): Single-strand binding protein family [K03111]
* recA (NE1932): RecA bacterial DNA recombination protein:AAA ATPase superfamily [K03553]
* polA (NE1468): polA; DNA polymerase I protein [K02335; EC 2.7.7.7]
* ruvA (NE0212): probable Holliday junction DNA helicase subunit [K03550]
* ruvB (NE0213): ruvB; holliday junction DNA helicase protein [K03551; EC 5.6.2.4]
* ruvC (NE0211): Crossover junction endodeoxyribonuclease RuvC [K01159; EC 3.1.21.10]
* recG (NE1850): RecG-like helicases [K03655; EC 5.6.2.4]
* NE2525: possible ATP-dependent DNA helicase RecG-related protein [K03655; EC 5.6.2.4]
* NE0383: conserved hypothetical protein [K03655; EC 5.6.2.4]
* dnaE1 (NE1978): dnaE1; DNA polymerase III (alpha chain) protein [K02337; EC 2.7.7.7]
* dnaN (NE0002): DNA polymerase III, beta chain [K02338; EC 2.7.7.7]
* dnaX (NE0433): dnaX; DNA polymerase III (subunits tau and gamma) protein [K02343; EC 2.7.7.7]
* holA (NE1137): putative DNA polymerase III (delta subunit) protein [K02340; EC 2.7.7.7]
* holB (NE2180): putative DNA polymerase III (delta' subunit) protein [K02341; EC 2.7.7.7]
* dnaQ (NE0141): probable DNA polymerase III (epsilon chain) protein [K02342; EC 2.7.7.7]
* holC (NE0442): putative DNA polymerase III (chi subunit) protein [K02339; EC 2.7.7.7]
* priA (NE1505): probable priA; primosomal protein N' (replication factor Y) [K04066; EC 5.6.2.4]
* NE0197: conserved hypothetical protein [K02686]
